Protein modification > phosphorylation > CMGC protein kinase superfamily > CK-II protein kinase heterodimer > catalytic subunit alpha
Elaeis guineensis, MapMan bin assignment (PLAZA 5.0)

Identifier: 18.4.3.9.1
Parent bin: Protein modification > phosphorylation > CMGC protein kinase superfamily > CK-II protein kinase heterodimer

Genes assigned to this bin (5):
p5.00_sc00155_p0016, p5.00_sc00239_p0009, p5.00_sc00312_p0019, p5.00_sc00372_p0012, p5.00_sc00433_p0005
